Alginate biosynthesis in Sporolactobacillus nakayamae

Class: Glycan biosynthesis. Proteins placed by automatic annotation (unreviewed entries).

Other members. Genes: SAMN02982927_00546 (A0A1I2NSP7)
